Organism: Chara braunii
Source: MapMan bin assignment (PLAZA 5.0)

Genes assigned to this bin (1):
- CBR_g19456

MapMan bin: Carbohydrate metabolism > plastidial glycolysis > phosphoglycerate mutase
Identifier: 3.12.6
Parent bin: Carbohydrate metabolism > plastidial glycolysis
